# Glycerophospholipid metabolism - Claveliimonas bilis
KEGG pathway cbil00564
Organism: Claveliimonas bilis (Prokaryotes > Bacteria > Clostridia > Claveliimonas)
Derived from the reference map by orthology, which does not show that the pathway is active here.
Class: Metabolism > Lipid metabolism

Phosphatidylethanolamine (PE) biosynthesis, PA => PS => PE (module M00093, complete in this genome):
1. Phosphatidate => CDP-diacylglycerol. CTP + Phosphatidate <=> Diphosphate + CDP-diacylglycerol (R01799, EC 2.7.7.41). Catalysed by phosphatidate cytidylyltransferase: EUBC25_25600.
2. CDP-diacylglycerol => Phosphatidylserine. CDP-diacylglycerol + L-Serine <=> CMP + Phosphatidylserine (R01800, EC 2.7.8.8). Catalysed by CDP-diacylglycerol---serine O-phosphatidyltransferase: EUBC25_09650.
3. Phosphatidylserine => Phosphatidylethanolamine. Phosphatidylserine <=> Phosphatidylethanolamine + CO2 (R02055, EC 4.1.1.65). Catalysed by phosphatidylserine decarboxylase: psd2 (EUBC25_09640).

Further reactions:
* 1,2-Diacyl-sn-glycerol => Phosphatidate. ATP + 1,2-Diacyl-sn-glycerol <=> ADP + Phosphatidate (R02240, EC 2.7.1.107). Catalysed by diacylglycerol kinase (ATP): dagK (EUBC25_16880).
* sn-Glycerol 3-phosphate <=> Glycerone phosphate. sn-Glycerol 3-phosphate + NAD+ <=> Glycerone phosphate + NADH + H+ (R00842, EC 1.1.1.94). Catalysed by glycerol-3-phosphate dehydrogenase (NAD(P)+): gpsA (EUBC25_25310).
* 1-Acyl-sn-glycerol 3-phosphate => Phosphatidate. Phosphatidate + CoA <=> 1-Acyl-sn-glycerol 3-phosphate + Acyl-CoA (R02241, EC 2.3.1.51). Catalysed by 1-acyl-sn-glycerol-3-phosphate acyltransferase: EUBC25_10510, EUBC25_14100.
* sn-Glycerol 3-phosphate <=> Glycerone phosphate. sn-Glycerol 3-phosphate + NADP+ <=> Glycerone phosphate + NADPH + H+ (R00844, EC 1.1.1.94). Catalysed by glycerol-3-phosphate dehydrogenase (NAD(P)+): gpsA.
* sn-Glycerol 3-phosphate => 1-Acyl-sn-glycerol 3-phosphate. Acyl phosphate + sn-Glycerol 3-phosphate <=> 1-Acyl-sn-glycerol 3-phosphate + Orthophosphate (R12241, EC 2.3.1.275). Catalysed by acyl phosphate:glycerol-3-phosphate acyltransferase: plsY (EUBC25_25300).
* CDP-diacylglycerol => Phosphatidylglycerophosphate. CDP-diacylglycerol + sn-Glycerol 3-phosphate <=> CMP + Phosphatidylglycerophosphate (R01801, EC 2.7.8.5). Catalysed by CDP-diacylglycerol---glycerol-3-phosphate 3-phosphatidyltransferase: EUBC25_00950.
* Phosphatidylglycerophosphate => Phosphatidylglycerol. Phosphatidylglycerophosphate + H2O <=> Phosphatidylglycerol + Orthophosphate (R02029, EC 3.1.3.27). Catalysed by phosphatidylglycerophosphatase: EUBC25_23460.
* Phosphatidylglycerol => Cardiolipin. 2 Phosphatidylglycerol <=> Cardiolipin + Glycerol (R07390, EC 2.7.8.-). Catalysed by cardiolipin synthase A/B: cls (EUBC25_02360), EUBC25_10370.

Modules complete in this genome:
* Phosphatidylethanolamine (PE) biosynthesis, PA => PS => PE (M00093)
